NAD biosynthesis in Halostagnicola larsenii XH-48

Genome GCF_000517625.1 (Euryarchaeota); 7 of 9 orthologous groups present.

- NadB, Aspartate oxidase (COG0029; EC 1.4.3.16): HALLA_RS01655 (WP_084568896.1, 562 aa)
  L-aspartate + O2 = iminosuccinate + H2O2
- NadA, Quinolinate synthase (COG0379; EC 2.5.1.72): HALLA_RS01660 (WP_049951754.1, 377 aa)
  iminosuccinate + dihydroxyacetone phosphate = quinolinate + phosphate + 2 H2O + H(+)
- NadC, Nicotinate-nucleotide pyrophosphorylase (COG0157; EC 2.4.2.19): HALLA_RS01650 (WP_049951753.1, 271 aa)
  nicotinate beta-D-ribonucleotide + CO2 + diphosphate = quinolinate + 5-phospho-alpha-D-ribose 1-diphosphate + 2 H(+)
- PncB, Nicotinate phosphoribosyltransferase (COG1488; EC 6.3.4.21): HALLA_RS01445 (WP_049951719.1, 386 aa)
  5-phospho-alpha-D-ribose 1-diphosphate + nicotinate + ATP + H2O = nicotinate beta-D-ribonucleotide + ADP + phosphate + diphosphate
- NadE, NAD+ synthase (COG0171; EC 6.3.1.5): HALLA_RS01425 (WP_049951716.1, 264 aa), HALLA_RS12655 (WP_242406169.1, 290 aa), HALLA_RS19425 (WP_049955163.1, 283 aa)
  deamido-NAD(+) + NH4(+) + ATP = AMP + diphosphate + NAD(+) + H(+)
- NadR, Nicotinamide mononucleotide adenylyltransferase (COG1056; EC 2.7.7.1): HALLA_RS02845 (WP_049951969.1, 172 aa), HALLA_RS16635 (WP_049954638.1, 283 aa)
  beta-nicotinamide D-ribonucleotide + ATP + H(+) = diphosphate + NAD(+)
- PncC, Nicotinamide mononucleotide deamidase (COG1546; EC 3.5.1.42): HALLA_RS08940 (WP_049953026.1, 171 aa)
  beta-nicotinamide D-ribonucleotide + H2O = nicotinate beta-D-ribonucleotide + NH4(+)
Not found in this genome: NadD (COG1057), NadR3 (COG3172)
